# Citrate cycle (TCA cycle) - Thermophilibacter immobilis
KEGG pathway tio00020
Organism: Thermophilibacter immobilis (Prokaryotes > Bacteria > Actinomycetota > Thermophilibacter)
The steps and any description are KEGG's general ones. This genome's genes are matched to them by orthology.
Only part of this genome's gene assignments is listed here.
Class: Metabolism > Carbohydrate metabolism

[Citrate cycle, first carbon oxidation, oxaloacetate => 2-oxoglutarate (module M00010, complete in this genome)]
(1) Oxaloacetate + Acetyl-CoA <=> Citrate. Citrate + CoA <=> Acetyl-CoA + H2O + Oxaloacetate (R00351, EC 2.3.3.1, 2.3.3.5). Catalysed by citrate synthase: INP52_02105.
(2) Citrate <=> Isocitrate. Citrate <=> cis-Aconitate + H2O (R01325, EC 4.2.1.3). Catalysed by aconitate hydratase: acnA (INP52_05475). Then: Isocitrate <=> cis-Aconitate + H2O (R01900, EC 4.2.1.3). Catalysed by aconitate hydratase: acnA. Alternatively: Citrate <=> Isocitrate (R01324, EC 4.2.1.3). Catalysed by aconitate hydratase: acnA.
(3) Isocitrate => 2-Oxoglutarate. Isocitrate + NADP+ <=> Oxalosuccinate + NADPH + H+ (R01899, EC 1.1.1.42). Catalysed by isocitrate dehydrogenase: INP52_08255. Then: Oxalosuccinate <=> 2-Oxoglutarate + CO2 (R00268, EC 1.1.1.42). Catalysed by isocitrate dehydrogenase: INP52_08255. Alternatively: Isocitrate + NADP+ <=> 2-Oxoglutarate + CO2 + NADPH + H+ (R00267, EC 1.1.1.42). Catalysed by isocitrate dehydrogenase: INP52_08255.

[Further reactions]
Fumarate <=> (S)-Malate. (S)-Malate <=> Fumarate + H2O (R01082, EC 4.2.1.2). Catalysed by fumarate hydratase, class II: INP52_02675.
Pyruvate <=> Acetyl-CoA. 2 Reduced ferredoxin + Acetyl-CoA + CO2 + 2 H+ <=> 2 Oxidized ferredoxin + Pyruvate + CoA (R01196, EC 1.2.7.1). Catalysed by pyruvate-ferredoxin/flavodoxin oxidoreductase: nifJ (INP52_09470).
Oxaloacetate => Phosphoenolpyruvate. ATP + Oxaloacetate <=> ADP + Phosphoenolpyruvate + CO2 (R00341, EC 4.1.1.49). Catalysed by phosphoenolpyruvate carboxykinase (ATP): pckA (INP52_05630).

[Modules complete in this genome]
Citrate cycle, first carbon oxidation, oxaloacetate => 2-oxoglutarate (M00010)
Gluconeogenesis, oxaloacetate => fructose-6P (M00003)
Pyruvate oxidation, pyruvate => acetyl-CoA (M00307)
